Selenocysteinyl-tRNA(Sec) biosynthesis in Streptomyces paradoxus

Class: Aminoacyl-tRNA biosynthesis. Proteins placed by automatic annotation (unreviewed entries).

Sub-pathway: L-seryl-tRNA(Sec) from L-serine and tRNA(Sec)
Step 1 of 1: serine--tRNA ligase (EC 6.1.1.11). Genes: serS (HNR57_002973, A0A7W9WH90)
  tRNA(Sec) + L-serine + ATP = L-seryl-tRNA(Sec) + AMP + diphosphate + H(+) [RHEA:42580]
  tRNA(Ser) + L-serine + ATP = L-seryl-tRNA(Ser) + AMP + diphosphate + H(+) [RHEA:12292]
